Glyoxylate and dicarboxylate metabolism - Alteromonas mediterranea U8
KEGG pathway amao00630
Organism: Alteromonas mediterranea U8 (Prokaryotes > Bacteria > other Gammaproteobacteria > Alteromonas)
Projected from a reference pathway through KEGG orthologs, so not all of it need apply to this organism.
Class: Metabolism > Carbohydrate metabolism

[Glyoxylate cycle (module M00012, complete in this genome)]
1. Acetyl-CoA + Oxaloacetate <=> Citrate. Citrate + CoA <=> Acetyl-CoA + H2O + Oxaloacetate (R00351, EC 2.3.3.1, 2.3.3.5). Catalysed by citrate synthase: I634_09560; 2-methylcitrate synthase: I634_15170.
2. Citrate <=> cis-Aconitate. Citrate <=> cis-Aconitate + H2O (R01325, EC 4.2.1.3). Catalysed by aconitate hydratase: I634_02205; aconitate hydratase 2 / 2-methylisocitrate dehydratase: I634_03910.
3. cis-Aconitate <=> Isocitrate. Isocitrate <=> cis-Aconitate + H2O (R01900, EC 4.2.1.3). Catalysed by aconitate hydratase: I634_02205; aconitate hydratase 2 / 2-methylisocitrate dehydratase: I634_03910.
4. Isocitrate => Glyoxylate. Isocitrate <=> Succinate + Glyoxylate (R00479, EC 4.1.3.1). Catalysed by isocitrate/methylisocitrate lyase: I634_13430.
5. Acetyl-CoA + Glyoxylate <=> (S)-Malate. (S)-Malate + CoA <=> Acetyl-CoA + H2O + Glyoxylate (R00472, EC 2.3.3.9). Catalysed by malate synthase: I634_13440.
6. (S)-Malate <=> Oxaloacetate. (S)-Malate + NAD+ <=> Oxaloacetate + NADH + H+ (R00342, EC 1.1.1.37). Catalysed by malate dehydrogenase: I634_16695.

[Photorespiration (module M00532, partly present)]
1. D-Ribulose 1,5-bisphosphate => 2-Phosphoglycolate + 3-Phospho-D-glycerate. Reaction R03140. No gene is listed for this step.
2. 2-Phosphoglycolate => Glycolate. 2-Phosphoglycolate + H2O <=> Glycolate + Orthophosphate (R01334, EC 3.1.3.18). Catalysed by phosphoglycolate phosphatase: I634_08350, I634_10860.
3. Glycolate + Oxygen <=> Glyoxylate + Hydrogen peroxide. Reaction R00475. No gene is listed for this step.
4. Hydrogen peroxide => Oxygen. 2 Hydrogen peroxide <=> Oxygen + 2 H2O (R00009, EC 1.11.1.6). Catalysed by catalase: I634_02580, I634_12090.
5. From the product of step 3: Glyoxylate + L-Glutamate => 2-Oxoglutarate + Glycine. Glycine + 2-Oxoglutarate <=> Glyoxylate + L-Glutamate (R00372, EC 2.6.1.44). Catalysed by alanine-glyoxylate transaminase / serine-glyoxylate transaminase / serine-pyruvate transaminase: I634_10075.
Alternative to step 5: Glyoxylate => Glycine. L-Alanine + Glyoxylate <=> Pyruvate + Glycine (R00369, EC 2.6.1.44). Catalysed by alanine-glyoxylate transaminase / serine-glyoxylate transaminase / serine-pyruvate transaminase: I634_10075.
6. Glycine => L-Serine. 5,10-Methylenetetrahydrofolate + Glycine + H2O <=> Tetrahydrofolate + L-Serine (R00945, EC 2.1.2.1). Catalysed by glycine hydroxymethyltransferase: glyA (I634_12830).
7. L-Serine + Glyoxylate <=> Hydroxypyruvate + Glycine (R00588, EC 2.6.1.45). Catalysed by alanine-glyoxylate transaminase / serine-glyoxylate transaminase / serine-pyruvate transaminase: I634_10075.
8. Hydroxypyruvate => D-Glycerate. D-Glycerate + NAD+ <=> Hydroxypyruvate + NADH + H+ (R01388, EC 1.1.1.29). Catalysed by glycerate dehydrogenase: I634_19010.
9. D-Glycerate => 3-Phospho-D-glycerate. ATP + D-Glycerate <=> ADP + 3-Phospho-D-glycerate (R01514, EC 2.7.1.31). Catalysed by D-glycerate 3-kinase: I634_10840.
10. From the product of step 7: Glycine => Ammonia. Glycine + Tetrahydrofolate + NAD+ <=> 5,10-Methylenetetrahydrofolate + Ammonia + CO2 + NADH + H+ (R01221, EC 1.4.1.27). Catalysed by glycine cleavage system P protein (glycine dehydrogenase): I634_14370; dihydrolipoyl dehydrogenase: I634_14520; glycine cleavage system T protein (aminomethyltransferase): gcvT (I634_14380); glycine cleavage system H protein: I634_14375.

[Further reactions]
Acetyl-CoA => Acetoacetyl-CoA. 2 Acetyl-CoA <=> CoA + Acetoacetyl-CoA (R00238, EC 2.3.1.9). Catalysed by acetyl-CoA C-acetyltransferase: I634_08130.
Formate <=> CO2. Formate + NAD+ <=> H+ + CO2 + NADH (R00519, EC 1.17.1.9). Catalysed by formate dehydrogenase subunit gamma: I634_06365.
Glycolate <=> Glyoxylate. Glycolate + NAD+ <=> Glyoxylate + NADH + H+ (R00717, EC 1.1.1.29). Catalysed by glycerate dehydrogenase: I634_19010.
L-Glutamate => L-Glutamine. ATP + L-Glutamate + Ammonia <=> ADP + Orthophosphate + L-Glutamine (R00253, EC 6.3.1.2). Catalysed by glutamine synthetase: I634_15440.
Hydroxypyruvate <=> 2-Hydroxy-3-oxopropanoate (R01394, EC 5.3.1.22). Catalysed by hydroxypyruvate isomerase: I634_02165.
D-Glycerate => 2-Phospho-D-glycerate. D-Glycerate + ATP <=> 2-Phospho-D-glycerate + ADP (R08572, EC 2.7.1.165). Catalysed by glycerate 2-kinase: I634_15195.
Acetate => Acetyl-CoA. ATP + Acetate + CoA <=> AMP + Diphosphate + Acetyl-CoA (R00235, EC 6.2.1.1). Catalysed by acetyl-CoA synthetase: I634_16810.
4-Hydroxy-2-oxoglutarate <=> Pyruvate + Glyoxylate (R00470, EC 4.1.3.42). Catalysed by 2-dehydro-3-deoxyphosphogluconate aldolase / (4S)-4-hydroxy-2-oxoglutarate aldolase: I634_11700, I634_11855, I634_16070.
N-Formylderivatives => Formate. N-Formyl-L-glutamate + H2O <=> Formate + L-Glutamate (R00525, EC 3.5.1.68). Catalysed by N-formylglutamate deformylase: I634_06315.
N-Formylderivatives => Formate. 10-Formyltetrahydrofolate + H2O <=> Formate + Tetrahydrofolate (R00944, EC 3.5.1.10). Catalysed by formyltetrahydrofolate deformylase: I634_02320.

[Modules complete in this genome]
Glyoxylate cycle (M00012)
Glycine cleavage system (M00621)
